A KEGG organism pathway
Organism: Gloeobacter kilaueensis (Prokaryotes > Bacteria > Cyanobacteriota > Gloeobacter)
The steps and any description are KEGG's general ones. This genome's genes are matched to them by orthology.

Reaction sequence 1 (genes listed for only part of it)
1) Geranylgeranyl diphosphate => Prephytoene diphosphate. 2 Geranylgeranyl diphosphate <=> Diphosphate + Prephytoene diphosphate (R02065, EC 2.5.1.32). Catalysed by 15-cis-phytoene synthase: crtB (GKIL_0569).
2) Prephytoene diphosphate => 15-cis-Phytoene. Prephytoene diphosphate <=> Diphosphate + 15-cis-Phytoene (R04218, EC 2.5.1.32). Catalysed by 15-cis-phytoene synthase: crtB.
3) 15-cis-Phytoene => 15,9'-dicis-Phytofluene. Reaction R09653. No gene is listed for this step.
4) 15,9'-dicis-Phytofluene => 9,15,9'-tricis-zeta-Carotene. Reaction R09654. No gene is listed for this step.
5) 9,15,9'-tricis-zeta-Carotene => 9,9'-dicis-zeta-Carotene. Reaction R09655. No gene is listed for this step.
6) 9,9'-dicis-zeta-Carotene => 7,9,9'-tricis-Neurosporene. Reaction R09656. No gene is listed for this step.
7) 7,9,9'-tricis-Neurosporene => 7,9,7',9'-tetracis-Lycopene. Reaction R09658. No gene is listed for this step.
8) 7,9,7',9'-tetracis-Lycopene => Lycopene. Reaction R07512. No gene is listed for this step.
9) From the product of step 2: 15-cis-Phytoene => all-trans-Phytofluene. 15-cis-Phytoene + Acceptor <=> all-trans-Phytofluene + Reduced acceptor (R09692, EC 1.3.99.28, 1.3.99.29, 1.3.99.31). Catalysed by phytoene desaturase: crtN (GKIL_1835).
10) all-trans-Phytofluene => all-trans-zeta-Carotene. all-trans-Phytofluene + Acceptor <=> all-trans-zeta-Carotene + Reduced acceptor (R04787, EC 1.3.99.28, 1.3.99.29, 1.3.99.31). Catalysed by phytoene desaturase: crtN.
11) all-trans-zeta-Carotene => all-trans-Neurosporene. all-trans-zeta-Carotene + Reduced acceptor + Oxygen <=> all-trans-Neurosporene + 2 H2O + Acceptor (R04798, EC 1.3.99.26, 1.3.99.28, 1.3.99.31). Catalysed by phytoene desaturase: crtN.
12) all-trans-Neurosporene => Lycopene. all-trans-Neurosporene + Reduced acceptor + Oxygen <=> Lycopene + Acceptor + 2 H2O (R04800, EC 1.3.99.26, 1.3.99.31). Catalysed by phytoene desaturase: crtN.

Reaction sequence 2 (genes listed for only part of it)
1) Lycopene <=> gamma-Carotene (R05341, EC 5.5.1.19). Catalysed by lycopene cyclase CruA: cruA (GKIL_3517); lycopene cyclase CruP: cruP (GKIL_3349).
2) gamma-Carotene <=> beta-Carotene (R03824, EC 5.5.1.19). Catalysed by lycopene cyclase CruA: cruA; lycopene cyclase CruP: cruP.
3) beta-Carotene => beta-Cryptoxanthin. Reaction R07558. No gene is listed for this step.
4) beta-Cryptoxanthin => Zeaxanthin. Reaction R07559. No gene is listed for this step.

Further reactions
- beta-Carotene => Echinenone. beta-Carotene + 2 Reduced acceptor + 2 Oxygen <=> Echinenone + 2 Acceptor + 3 H2O (R05345, EC 1.14.99.63). Catalysed by beta-carotene/zeaxanthin 4-ketolase: GKIL_3296.
- Echinenone => Canthaxanthin. Echinenone + 2 Reduced acceptor + 2 Oxygen <=> Canthaxanthin + 2 Acceptor + 3 H2O (R07563, EC 1.14.99.63). Catalysed by beta-carotene/zeaxanthin 4-ketolase: GKIL_3296.
- Prephytoene diphosphate => 15-cis-Phytoene. Prephytoene diphosphate <=> all-trans-Phytoene + Diphosphate (R07270, EC 2.5.1.32). Catalysed by 15-cis-phytoene synthase: crtB.
- gamma-Carotene => Chlorobactene. gamma-Carotene + 2 Acceptor <=> Chlorobactene + 2 Reduced acceptor (R07541, EC 1.3.99.39). Catalysed by carotenoid phi-ring synthase / carotenoid chi-ring synthase: crtU (GKIL_2757).
- (3R,2'S)-Myxol 2'-alpha-L-fucoside => (3S,2'S)-4-Ketomyxol 2'-alpha-L-fucoside. (3R,2'S)-Myxol 2'-alpha-L-fucoside + 2 Reduced acceptor + 2 Oxygen <=> (3S,2'S)-4-Ketomyxol 2'-alpha-L-fucoside + 2 Acceptor + 3 H2O (R07557, EC 1.14.99.64). Catalysed by beta-carotene/zeaxanthin 4-ketolase: GKIL_3296.
- beta-Carotene => beta-Isorenieratene. beta-Carotene + 2 Acceptor <=> beta-Isorenieratene + 2 Reduced acceptor (R07857, EC 1.3.99.39). Catalysed by carotenoid phi-ring synthase / carotenoid chi-ring synthase: crtU.
- beta-Isorenieratene => Isorenieratene. beta-Isorenieratene + 2 Acceptor <=> Isorenieratene + 2 Reduced acceptor (R07858, EC 1.3.99.39). Catalysed by carotenoid phi-ring synthase / carotenoid chi-ring synthase: crtU.
- beta-Carotene <=> Echinenone (R12179). Catalysed by beta-carotene ketolase (CrtO type): crtO (GKIL_1997).
- 3'-Hydroxyechinenone => Phoenicoxanthin. 3'-Hydroxyechinenone + 2 Reduced acceptor + 2 Oxygen <=> Phoenicoxanthin + 2 Acceptor + 3 H2O (R07566, EC 1.14.99.64). Catalysed by beta-carotene/zeaxanthin 4-ketolase: GKIL_3296.
- Adonixanthin => Astaxanthin. Adonixanthin + 2 Reduced acceptor + 2 Oxygen <=> Astaxanthin + 2 Acceptor + 3 H2O (R07573, EC 1.14.99.64). Catalysed by beta-carotene/zeaxanthin 4-ketolase: GKIL_3296.
- 3-Hydroxyechinenone => Phoenicoxanthin. 3-Hydroxyechinenone + 2 Reduced acceptor + 2 Oxygen <=> Phoenicoxanthin + 2 Acceptor + 3 H2O (R07567, EC 1.14.99.63). Catalysed by beta-carotene/zeaxanthin 4-ketolase: GKIL_3296.
- Echinenone <=> Canthaxanthin (R12180). Catalysed by beta-carotene ketolase (CrtO type): crtO.
- Zeaxanthin => Adonixanthin. Zeaxanthin + 2 Reduced acceptor + 2 Oxygen <=> Adonixanthin + 2 Acceptor + 3 H2O (R07571, EC 1.14.99.64). Catalysed by beta-carotene/zeaxanthin 4-ketolase: GKIL_3296.
- Zeaxanthin => Zeaxanthin diglucoside. Zeaxanthin + 2 UDP-glucose <=> Zeaxanthin diglucoside + 2 UDP (R07574, EC 2.4.1.276). Catalysed by zeaxanthin glucosyltransferase: GKIL_2346.
- beta-Cryptoxanthin => 3'-Hydroxyechinenone. beta-Cryptoxanthin + 2 Reduced acceptor + 2 Oxygen <=> 3'-Hydroxyechinenone + 2 Acceptor + 3 H2O (R07564, EC 1.14.99.63). Catalysed by beta-carotene/zeaxanthin 4-ketolase: GKIL_3296.
- beta-Cryptoxanthin => 3-Hydroxyechinenone. beta-Cryptoxanthin + 2 Reduced acceptor + 2 Oxygen <=> 3-Hydroxyechinenone + 2 Acceptor + 3 H2O (R07565, EC 1.14.99.64). Catalysed by beta-carotene/zeaxanthin 4-ketolase: GKIL_3296.

Compounds on the reference map, across all species
Geranylgeranyl diphosphate; trans,trans-Farnesyl diphosphate; beta-Carotene; Prephytoene diphosphate; Presqualene diphosphate; all-trans-Phytoene; all-trans-Phytofluene; 15-cis-Phytoene; all-trans-zeta-Carotene; all-trans-Neurosporene; Lycopene; alpha-Carotene; beta-Zeacarotene; gamma-Carotene; Abscisate; Zeaxanthin; Antheraxanthin; Astaxanthin; Canthaxanthin; Capsanthin; Capsorubin; delta-Carotene; Zeinoxanthin; beta-Cryptoxanthin; Echinenone; Lutein; Neoxanthin; Neurosporaxanthin; Torulene; Violaxanthin; Strigol; Phaseic acid; 9'-cis-Neoxanthin; 9-cis-Violaxanthin; Xanthoxin; Xanthoxic acid; Abscisic aldehyde; Abscisic alcohol; 8'-Hydroxyabscisate; 9,9'-dicis-zeta-Carotene; 7,9,7',9'-tetracis-Lycopene; 1'-Hydroxy-gamma-carotene; 1'-Hydroxytorulene; 1'-Hydroxy-gamma-carotene glucoside; 1'-Hydroxy-gamma-carotene glucoside ester; 3,4-Dehydrolycopene; 3,4-Dehydrorhodopin; Anhydrorhodovibrin; Rhodovibrin; Hydroxyspirilloxanthin; Spirilloxanthin; 2-Ketospirilloxanthin; 2,2'-Diketospirilloxanthin; 3,4-Dihydroanhydrorhodovibrin; 3',4'-Dihydrorhodovibrin; 3,4,3',4'-Tetrahydrospirilloxanthin; Chloroxanthin; 3,4-Dihydrospheroidene; Demethylspheroidene; Spheroidene; Hydroxyspheroidene; Spheroidenone; Hydroxyspheroidenone; Chlorobactene; Hydroxychlorobactene; Hydroxychlorobactene glucoside; Hydroxychlorobactene glucoside ester; (2'S)-Deoxymyxol 2'-(2,4-di-O-methyl-alpha-L-fucoside); (3R,2'S)-Myxol 2'-(2,4-di-O-methyl-alpha-L-fucoside); (2'S)-Deoxymyxol 2'-alpha-L-fucoside; (3R,2'S)-Myxol 2'-alpha-L-fucoside; (3S,2'S)-4-Ketomyxol 2'-alpha-L-fucoside; Isorenieratene; 3'-Hydroxyechinenone; 3-Hydroxyechinenone; Phoenicoxanthin; Adonixanthin; Zeaxanthin diglucoside; Abscisic acid glucose ester; Dihydrophaseic acid; alpha-Cryptoxanthin; Thermocryptoxanthin; Thermozeaxanthin; Thermobiszeaxanthin; 4,4'-Diapophytoene; 4,4'-Diaponeurosporene; 4,4'-Diaponeurosporenic acid; Glucosyl-4,4'-diaponeurosporenoate; Staphyloxanthin; Rhodopinal; Rhodopinal glucoside; (2S,2'S)-Oscillol; (2S,2'S)-Oscillol 2,2'-di(alpha-L-fucoside); epsilon-Carotene; R.g.-Keto I; R.g.-Keto III; Thiothece-474; Okenone; Caloxanthin; Nostoxanthin; 7,8-Dihydro-beta-carotene; beta-Isorenieratene; Astaxanthin diester; Strigolactone ABC-rings; 5-Deoxystrigol; 7,9,9'-tricis-Neurosporene; 9,15,9'-tricis-zeta-Carotene; 15,9'-dicis-Phytofluene; 1-Hydroxy-1,2-dihydrolycopene; 4,4'-Diapolycopene; 4,4'-Diapolycopenedial; 4'-Apo-beta,psi-caroten-4'-al; 9-cis-beta-Carotene; 9-cis-10'-Apo-beta-carotenal; Carlactone; 4,4'-Diapolycopene-4,4'-dioate; Dihydroisopentenyldehydrorhodopin; Isopentenyldehydrorhodopin; Dihydrobisanhydrobacterioruberin; 1'-Hydroxy-1',2'-dihydro-beta,psi-caroten-4'-one; Bisanhydrobacterioruberin; Monoanhydrobacterioruberin; Bacterioruberin

This pathway is Carotenoid biosynthesis - Gloeobacter kilaueensis.
KEGG pathway glj00906
Class: Metabolism > Metabolism of terpenoids and polyketides

Modules complete in this genome
- Lycopene biosynthesis, geranylgeranyl-PP => lycopene (M00097)

Related pathways
- Terpenoid backbone biosynthesis
